One subsystem of EMBL GEMs Carboxydothermus pertinax Ug1, a genome-scale metabolic model of Carboxydothermus pertinax Ug1: 103 reactions and 39 genes.
The model file names no subsystems; reactions are grouped by the subsystem or pathway that their identifiers have in BiGG, VMH, KEGG or MetaCyc, so a group may be only a fragment of its pathway.

1. 3-oxoacyl-[acyl-carrier-protein] reductase (n-C4:0), EC 1.1.1.100
   Acetoacetyl-ACP + H+ + NADPH ⇌ (3R)-3-Hydroxyacyl-[acyl-carrier protein] + NADP+  (cytosol)
   Genes: WP_075859698.1 or WP_075860080.1

2. 3-hydroxyacyl-[acyl-carrier-protein] dehydratase (n-C4:0), EC 4.2.1.58
   (3R)-3-Hydroxyacyl-[acyl-carrier protein] → But-2-enoyl-[acyl-carrier protein] + H2O  (cytosol)
   Genes: WP_075858655.1

3. Enoyl-[acyl-carrier-protein] reductase (NADH) (n-C4:0), EC 2.3.1.-
   But-2-enoyl-[acyl-carrier protein] + H+ + NADH → Butyryl-ACP (n-C4:0ACP) + NAD+  (cytosol)
   Genes: WP_075860082.1

4. 3-oxoacyl-[acyl-carrier-protein] synthase (n-C6:0), EC 2.3.1.86
   Butyryl-ACP (n-C4:0ACP) + H+ + Malonyl-[acyl-carrier protein] → 3-Oxohexanoyl-[acyl-carrier protein] + Acyl carrier protein + CO2  (cytosol)
   Genes: WP_075860078.1 or WP_077177340.1

5. 3-oxoacyl-[acyl-carrier-protein] reductase (n-C6:0), EC 2.3.1.86
   3-Oxohexanoyl-[acyl-carrier protein] + H+ + NADPH ⇌ (R)-3-Hydroxyhexanoyl-[acyl-carrier protein] + NADP+  (cytosol)
   Genes: WP_075859698.1 or WP_075860080.1

6. 3-hydroxyacyl-[acyl-carrier-protein] dehydratase (n-C6:0), EC 4.2.1.59
   (R)-3-Hydroxyhexanoyl-[acyl-carrier protein] → H2O + Trans-Hex-2-enoyl-[acyl-carrier protein]  (cytosol)
   Genes: WP_075858655.1

7. Enoyl-[acyl-carrier-protein] reductase (NADH) (n-C6:0), EC 2.3.1.-
   H+ + NADH + Trans-Hex-2-enoyl-[acyl-carrier protein] → Hexanoyl-ACP (n-C6:0ACP) + NAD+  (cytosol)
   Genes: WP_075860082.1

8. 3-oxoacyl-[acyl-carrier-protein] synthase (n-C8:0), EC 2.3.1.86
   H+ + Hexanoyl-ACP (n-C6:0ACP) + Malonyl-[acyl-carrier protein] → 3-Oxooctanoyl-[acyl-carrier protein] + Acyl carrier protein + CO2  (cytosol)
   Genes: WP_075860078.1 or WP_077177340.1

9. 3-oxoacyl-[acyl-carrier-protein] reductase (n-C8:0), EC 2.3.1.86
   3-Oxooctanoyl-[acyl-carrier protein] + H+ + NADPH ⇌ (R)-3-Hydroxyoctanoyl-[acyl-carrier protein] + NADP+  (cytosol)
   Genes: WP_075859698.1 or WP_075860080.1

10. 3-hydroxyacyl-[acyl-carrier-protein] dehydratase (n-C8:0), EC 4.2.1.59
   (R)-3-Hydroxyoctanoyl-[acyl-carrier protein] → H2O + Trans-Oct-2-enoyl-[acyl-carrier protein]  (cytosol)
   Genes: WP_075858655.1

11. Enoyl-[acyl-carrier-protein] reductase (NADH) (n-C8:0), EC 2.3.1.-
   H+ + NADH + Trans-Oct-2-enoyl-[acyl-carrier protein] → NAD+ + Octanoyl-ACP (n-C8:0ACP)  (cytosol)
   Genes: WP_075860082.1

12. 3-oxoacyl-[acyl-carrier-protein] synthase (n-C10:0), EC 2.3.1.86
   H+ + Malonyl-[acyl-carrier protein] + Octanoyl-ACP (n-C8:0ACP) → 3-Oxodecanoyl-[acyl-carrier protein] + Acyl carrier protein + CO2  (cytosol)
   Genes: WP_075860078.1 or WP_077177340.1

13. 3-oxoacyl-[acyl-carrier-protein] reductase (n-C10:0), EC 2.3.1.86
   3-Oxodecanoyl-[acyl-carrier protein] + H+ + NADPH ⇌ (R)-3-Hydroxydecanoyl-[acyl-carrier protein] + NADP+  (cytosol)
   Genes: WP_075859698.1 or WP_075860080.1

14. 3-hydroxyacyl-[acyl-carrier-protein] dehydratase (n-C10:0), EC 4.2.1.59
   (R)-3-Hydroxydecanoyl-[acyl-carrier protein] → H2O + Trans-Dec-2-enoyl-[acyl-carrier protein]  (cytosol)
   Genes: WP_075858655.1

15. Enoyl-[acyl-carrier-protein] reductase (NADH) (n-C10:0), EC 2.3.1.-
   H+ + NADH + Trans-Dec-2-enoyl-[acyl-carrier protein] → Decanoyl-ACP (n-C10:0ACP) + NAD+  (cytosol)
   Genes: WP_075860082.1

16. 3-oxoacyl-[acyl-carrier-protein] synthase (n-C12:0), EC 2.3.1.86
   Decanoyl-ACP (n-C10:0ACP) + H+ + Malonyl-[acyl-carrier protein] → 3-Oxododecanoyl-[acyl-carrier protein] + Acyl carrier protein + CO2  (cytosol)
   Genes: WP_075860078.1 or WP_077177340.1

17. 3-oxoacyl-[acyl-carrier-protein] reductase (n-C12:0), EC 2.3.1.86
   3-Oxododecanoyl-[acyl-carrier protein] + H+ + NADPH ⇌ (R)-3-Hydroxydodecanoyl-[acyl-carrier protein] + NADP+  (cytosol)
   Genes: WP_075859698.1 or WP_075860080.1

18. 3-hydroxyacyl-[acyl-carrier-protein] dehydratase (n-C12:0), EC 4.2.1.59
   (R)-3-Hydroxydodecanoyl-[acyl-carrier protein] → H2O + Trans-Dodec-2-enoyl-[acyl-carrier protein]  (cytosol)
   Genes: WP_075858655.1

19. Enoyl-[acyl-carrier-protein] reductase (NADH) (n-C12:0), EC 2.3.1.-
   H+ + NADH + Trans-Dodec-2-enoyl-[acyl-carrier protein] → Dodecanoyl-ACP (n-C12:0ACP) + NAD+  (cytosol)
   Genes: WP_075860082.1

20. 3-oxoacyl-[acyl-carrier-protein] synthase (n-C14:0), EC 2.3.1.86
   Dodecanoyl-ACP (n-C12:0ACP) + H+ + Malonyl-[acyl-carrier protein] → 3-Oxotetradecanoyl-[acyl-carrier protein] + Acyl carrier protein + CO2  (cytosol)
   Genes: WP_075860078.1 or WP_077177340.1

21. 3-oxoacyl-[acyl-carrier-protein] reductase (n-C14:0), EC 2.3.1.86
   3-Oxotetradecanoyl-[acyl-carrier protein] + H+ + NADPH ⇌ (R)-3-Hydroxytetradecanoyl-[acyl-carrier protein] + NADP+  (cytosol)
   Genes: WP_075859698.1 or WP_075860080.1

22. 3-hydroxyacyl-[acyl-carrier-protein] dehydratase (n-C14:0), EC 4.2.1.59
   (R)-3-Hydroxytetradecanoyl-[acyl-carrier protein] → H2O + Trans-Tetradec-2-enoyl-[acyl-carrier protein]  (cytosol)
   Genes: WP_075858655.1

23. Enoyl-[acyl-carrier-protein] reductase (NADH) (n-C14:0), EC 2.3.1.-
   H+ + NADH + Trans-Tetradec-2-enoyl-[acyl-carrier protein] → Myristoyl-ACP (n-C14:0ACP) + NAD+  (cytosol)
   Genes: WP_075860082.1

24. 3-oxoacyl-[acyl-carrier-protein] synthase (n-C16:0), EC 2.3.1.86
   H+ + Malonyl-[acyl-carrier protein] + Myristoyl-ACP (n-C14:0ACP) → 3-Oxohexadecanoyl-[acyl-carrier protein] + Acyl carrier protein + CO2  (cytosol)
   Genes: WP_075860078.1 or WP_077177340.1

25. 3-oxoacyl-[acyl-carrier-protein] reductase (n-C16:0), EC 2.3.1.86
   3-Oxohexadecanoyl-[acyl-carrier protein] + H+ + NADPH ⇌ R-3-hydroxypalmitoyl-[acyl-carrier protein] + NADP+  (cytosol)
   Genes: WP_075859698.1 or WP_075860080.1

26. 3-hydroxyacyl-[acyl-carrier-protein] dehydratase (n-C16:0), EC 4.2.1.59
   R-3-hydroxypalmitoyl-[acyl-carrier protein] → H2O + Trans-Hexadec-2-enoyl-[acyl-carrier protein]  (cytosol)
   Genes: WP_075858655.1

27. Enoyl-[acyl-carrier-protein] reductase (NADH) (n-C16:0), EC 1.3.1.9
   H+ + NADH + Trans-Hexadec-2-enoyl-[acyl-carrier protein] → NAD+ + Palmitoyl-ACP (n-C16:0ACP)  (cytosol)
   Genes: WP_075860082.1

28. 3-oxoacyl-[acyl-carrier-protein] synthase (n-C18:0), EC 2.3.1.41
   H+ + Malonyl-[acyl-carrier protein] + Palmitoyl-ACP (n-C16:0ACP) → 3-Oxooctadecanoyl-[acyl-carrier protein] + Acyl carrier protein + CO2  (cytosol)
   Genes: WP_075860078.1 or WP_077177340.1

29. 3-oxoacyl-[acyl-carrier-protein] reductase (n-C18:0), EC 1.1.1.100
   3-Oxooctadecanoyl-[acyl-carrier protein] + H+ + NADPH ⇌ (R)-3-Hydroxyoctadecanoyl-[acyl-carrier protein] + NADP+  (cytosol)
   Genes: WP_075859698.1 or WP_075860080.1

30. 3-hydroxyacyl-[acyl-carrier-protein] dehydratase (n-C18:0), EC 4.2.1.61
   (R)-3-Hydroxyoctadecanoyl-[acyl-carrier protein] → H2O + Trans-octadec-2-enoyl-[acyl-carrier protein]  (cytosol)
   Genes: WP_075858655.1

31. Enoyl-[acyl-carrier-protein] reductase (NADH) (n-C18:0), EC 1.3.1.9
   H+ + NADH + Trans-octadec-2-enoyl-[acyl-carrier protein] → NAD+ + Octadecanoyl-ACP (n-C18:0ACP)  (cytosol)
   Genes: WP_075860082.1

32. Acyl-[acyl-carrier-protein] synthetase  (n-C14:1), EC 6.2.1.20
   Acyl carrier protein + ATP + Tetradecenoate (n-C14:1) → AMP + Diphosphate + Cis-tetradec-7-enoyl-[acyl-carrier protein] (n-C14:1)  (cytosol)

33. 3-oxoacyl-[acyl-carrier-protein] synthase (n-C16:1), EC 2.3.1.41
   H+ + Malonyl-[acyl-carrier protein] + Cis-tetradec-7-enoyl-[acyl-carrier protein] (n-C14:1) → 3-oxo-cis-palm-9-eoyl-[acyl-carrier protein] + Acyl carrier protein + CO2  (cytosol)
   Genes: WP_075860078.1 or WP_077177340.1

34. 3-oxoacyl-[acyl-carrier-protein] reductase (n-C16:1), EC 1.1.1.100
   3-oxo-cis-palm-9-eoyl-[acyl-carrier protein] + H+ + NADPH → (R)-3-hydroxy-cis-palm-9-eoyl-[acyl-carrier protein] + NADP+  (cytosol)
   Genes: WP_075859698.1 or WP_075860080.1

35. 3-hydroxyacyl-[acyl-carrier-protein] dehydratase (n-C16:1), EC 4.2.1.61
   (R)-3-hydroxy-cis-palm-9-eoyl-[acyl-carrier protein] → H2O + Trans-3-cis-9-palmitoleoyl-[acyl-carrier protein]  (cytosol)
   Genes: WP_075858655.1

36. Enoyl-[acyl-carrier-protein] reductase (NADH) (n-C16:1), EC 1.3.1.9
   H+ + NADH + Trans-3-cis-9-palmitoleoyl-[acyl-carrier protein] → Cis-hexadec-9-enoyl-[acyl-carrier protein] (n-C16:1) + NAD+  (cytosol)
   Genes: WP_075860082.1

37. 3-oxoacyl-[acyl-carrier-protein] synthase (n-C18:1), EC 2.3.1.179
   H+ + Cis-hexadec-9-enoyl-[acyl-carrier protein] (n-C16:1) + Malonyl-[acyl-carrier protein] → 3-oxo-cis-vacc-11-enoyl-[acyl-carrier protein] + Acyl carrier protein + CO2  (cytosol)
   Genes: WP_075860078.1 or WP_077177340.1

38. 3-oxoacyl-[acyl-carrier-protein] reductase (n-C18:1), EC 1.1.1.100
   3-oxo-cis-vacc-11-enoyl-[acyl-carrier protein] + H+ + NADPH → (R)-3-hydroxy-cis-vacc-11-enoyl-[acyl-carrier protein] + NADP+  (cytosol)
   Genes: WP_075859698.1 or WP_075860080.1

39. 3-hydroxyacyl-[acyl-carrier-protein] dehydratase (n-C18:1), EC 4.2.1.61
   (R)-3-hydroxy-cis-vacc-11-enoyl-[acyl-carrier protein] → H2O + Trans-3-cis-11-vacceoyl-[acyl-carrier protein]  (cytosol)
   Genes: WP_075858655.1

40. Enoyl-[acyl-carrier-protein] reductase (NADH) (n-C18:1), EC 1.3.1.9
   H+ + NADH + Trans-3-cis-11-vacceoyl-[acyl-carrier protein] → NAD+ + Cis-octadec-11-enoyl-[acyl-carrier protein] (n-C18:1)  (cytosol)
   Genes: WP_075860082.1

41. Acyl-[acyl-carrier-protein] synthetase  (n-C18:0), EC 6.2.1.20
   Acyl carrier protein + ATP + Octadecanoate (n-C18:0) → AMP + Octadecanoyl-ACP (n-C18:0ACP) + Diphosphate  (cytosol)

42. Trans-2-decenoyl-ACP isomerase
   Trans-Dec-2-enoyl-[acyl-carrier protein] ⇌ Cis-dec-3-enoyl-[acyl-carrier protein] (n-C10:1)  (cytosol)
   Genes: WP_075858655.1

43. 3-oxoacyl-[acyl-carrier-protein] synthase (n-C12:1), EC 2.3.1.41
   Cis-dec-3-enoyl-[acyl-carrier protein] (n-C10:1) + H+ + Malonyl-[acyl-carrier protein] → 3-oxo-cis-dodec-5-enoyl-[acyl-carrier protein] + Acyl carrier protein + CO2  (cytosol)
   Genes: WP_075860078.1 or WP_077177340.1

44. 3-oxoacyl-[acyl-carrier-protein] reductase (n-C12:1), EC 1.1.1.100
   3-oxo-cis-dodec-5-enoyl-[acyl-carrier protein] + H+ + NADPH → (R)-3-hydroxy-cis-dodec-5-enoyl-[acyl-carrier protein] + NADP+  (cytosol)
   Genes: WP_075859698.1 or WP_075860080.1

45. 3-hydroxyacyl-[acyl-carrier-protein] dehydratase (n-C12:1), EC 4.2.1.61
   (R)-3-hydroxy-cis-dodec-5-enoyl-[acyl-carrier protein] → H2O + Trans-3-cis-5-dodecenoyl-[acyl-carrier protein]  (cytosol)
   Genes: WP_075858655.1

46. Enoyl-[acyl-carrier-protein] reductase (NADH) (n-C12:1), EC 1.3.1.9
   H+ + NADH + Trans-3-cis-5-dodecenoyl-[acyl-carrier protein] → Cis-dodec-5-enoyl-[acyl-carrier protein] (n-C12:1) + NAD+  (cytosol)
   Genes: WP_075860082.1

47. 3-oxoacyl-[acyl-carrier-protein] synthase (n-C14:1), EC 2.3.1.41
   Cis-dodec-5-enoyl-[acyl-carrier protein] (n-C12:1) + H+ + Malonyl-[acyl-carrier protein] → 3-oxo-cis-myristol-7-eoyl-[acyl-carrier protein] + Acyl carrier protein + CO2  (cytosol)
   Genes: WP_075860078.1 or WP_077177340.1

48. 3-oxoacyl-[acyl-carrier-protein] reductase (n-C14:1), EC 1.1.1.100
   3-oxo-cis-myristol-7-eoyl-[acyl-carrier protein] + H+ + NADPH → (R)-3-hydroxy-cis-myristol-7-eoyl-[acyl-carrier protein] + NADP+  (cytosol)
   Genes: WP_075859698.1 or WP_075860080.1

49. 3-hydroxyacyl-[acyl-carrier-protein] dehydratase (n-C14:1), EC 4.2.1.61
   (R)-3-hydroxy-cis-myristol-7-eoyl-[acyl-carrier protein] → H2O + Trans-3-cis-7-myristoleoyl-[acyl-carrier protein]  (cytosol)
   Genes: WP_075858655.1

50. Enoyl-[acyl-carrier-protein] reductase (NADH) (n-C14:1), EC 1.3.1.9
   H+ + NADH + Trans-3-cis-7-myristoleoyl-[acyl-carrier protein] → NAD+ + Cis-tetradec-7-enoyl-[acyl-carrier protein] (n-C14:1)  (cytosol)
   Genes: WP_075860082.1

51. D-alanine-D-alanine ligase (reversible), EC 6.3.2.4
   2 D-Alanine + ATP ⇌ ADP + D-Alanyl-D-alanine + H+ + Phosphate  (cytosol)
   Genes: WP_077177343.1

52. UDP-N-acetylmuramoyl-L-alanyl-D-glutamyl-meso-2,6-diaminopimeloyl-D-alanyl-D-alanine synthetase, EC 6.3.2.10
   D-Alanyl-D-alanine + ATP + UDP-N-acetylmuramoyl-L-alanyl-D-gamma-glutamyl-meso-2,6-diaminopimelate → ADP + H+ + Phosphate + UDP-N-acetylmuramoyl-L-alanyl-D-glutamyl-meso-2,6-diaminopimeloyl-D-alanyl-D-alanine  (cytosol)
   Genes: WP_075858224.1

53. Phospho-N-acetylmuramoyl-pentapeptide-transferase (meso-2,6-diaminopimelate), EC 2.7.8.13
   Undecaprenyl phosphate + UDP-N-acetylmuramoyl-L-alanyl-D-glutamyl-meso-2,6-diaminopimeloyl-D-alanyl-D-alanine → Undecaprenyl-diphospho-N-acetylmuramoyl-L-alanyl-D-glutamyl-meso-2,6-diaminopimeloyl-D-alanyl-D-alanine + UMP  (cytosol)
   Genes: WP_075858225.1

54. UDP-N-acetylglucosamine-N-acetylmuramyl-(pentapeptide)pyrophosphoryl-undecaprenol N-acetylglucosamine transferase, EC 2.4.1.227
   UDP-N-acetyl-D-glucosamine + Undecaprenyl-diphospho-N-acetylmuramoyl-L-alanyl-D-glutamyl-meso-2,6-diaminopimeloyl-D-alanyl-D-alanine → H+ + Undecaprenyl-diphospho-N-acetylmuramoyl-(N-acetylglucosamine)-L-ala-D-glu-meso-2,6-diaminopimeloyl-D-ala-D-ala + UDP  (cytosol)
   Genes: WP_075859075.1 or WP_077177106.1

55. PBP substrate translocator
   Undecaprenyl-diphospho-N-acetylmuramoyl-(N-acetylglucosamine)-L-ala-D-glu-meso-2,6-diaminopimeloyl-D-ala-D-ala [cytosol] ⇌ Undecaprenyl-diphospho-N-acetylmuramoyl-(N-acetylglucosamine)-L-ala-D-glu-meso-2,6-diaminopimeloyl-D-ala-D-ala [extracellular space]
   Genes: WP_077177107.1

56. Murein polymerizing transglycosylase 2 (three linked units)
   Two linked disacharide pentapeptide murein units (uncrosslinked, middle of chain) + Undecaprenyl-diphospho-N-acetylmuramoyl-(N-acetylglucosamine)-L-ala-D-glu-meso-2,6-diaminopimeloyl-D-ala-D-ala → H+ + Three linked disacharide pentapeptide murein units (uncrosslinked, middle of chain) + Undecaprenyl diphosphate  (extracellular space)
   Genes: WP_075859152.1

57. Murein crosslinking transpeptidase 1A:(A2pm->D-ala) (periplasm)
   Three linked disacharide pentapeptide murein units (uncrosslinked, middle of chain) → 2 D-Alanine + Three disacharide linked murein units (pentapeptide crosslinked tetrapeptide (A2pm->D-ala) tetrapeptide corsslinked tetrapeptide (A2pm->D-ala)) (middle of chain)  (extracellular space)
   Genes: WP_075859152.1

58. Murein D,D-carboxypeptidase (murein5px4px4p) (periplasm), EC 3.4.16.4
   H2O + Three disacharide linked murein units (pentapeptide crosslinked tetrapeptide (A2pm->D-ala) tetrapeptide corsslinked tetrapeptide (A2pm->D-ala)) (middle of chain) → D-Alanine + Three disacharide linked murein units (tetrapeptide crosslinked tetrapeptide (A2pm->D-ala) & tetrapeptide corsslinked tetrapeptide (A2pm->D-ala)) (middle of chain)  (extracellular space)
   Genes: WP_075858821.1 or WP_075859544.1

59. Undecaprenyl-diphosphatase (periplasm)
   H2O + Undecaprenyl diphosphate → H+ + Phosphate + Undecaprenyl phosphate  (extracellular space)
   Genes: WP_075859555.1

60. Murein polymerizing transglycosylase
   2 Undecaprenyl-diphospho-N-acetylmuramoyl-(N-acetylglucosamine)-L-ala-D-glu-meso-2,6-diaminopimeloyl-D-ala-D-ala → 2 H+ + Two linked disacharide pentapeptide murein units (uncrosslinked, middle of chain) + 2 Undecaprenyl diphosphate  (extracellular space)
   Genes: WP_075859152.1

61. Murein crosslinking transpeptidase 1A:(A2pm->D-ala) (periplasm)
   Two linked disacharide pentapeptide murein units (uncrosslinked, middle of chain) → D-Alanine + Two disacharide linked murein units, pentapeptide crosslinked tetrapeptide (A2pm->D-ala) (middle of chain)  (extracellular space)
   Genes: WP_075859152.1

62. Murein D,D-carboxypeptidase (murein5px4p) (periplasm), EC 3.4.16.4
   H2O + Two disacharide linked murein units, pentapeptide crosslinked tetrapeptide (A2pm->D-ala) (middle of chain) → D-Alanine + Two disacharide linked murein units, tetrapeptide corsslinked tetrapeptide (A2pm->D-ala) (middle of chain)  (extracellular space)
   Genes: WP_075858821.1 or WP_075859544.1

63. Murein crosslinking transpeptidase 1B:(A2pm->A2pm) (periplasm)
   Two linked disacharide pentapeptide murein units (uncrosslinked, middle of chain) → D-Alanyl-D-alanine + Two disacharide linked murein units, pentapeptide corsslinked tripeptide (A2pm->A2pm) (middle of chain)  (extracellular space)
   Genes: WP_075859152.1

64. Murein D,D-carboxypeptidase (murein5p5p) (periplasm), EC 3.4.16.4
   H2O + Two linked disacharide pentapeptide murein units (uncrosslinked, middle of chain) → D-Alanine + Two linked disacharide pentapeptide and tetrapeptide murein units (uncrosslinked, middle of chain)  (extracellular space)
   Genes: WP_075858821.1 or WP_075859544.1

65. Murein D,D-carboxypeptidase (murein5p4p) (periplasm), EC 3.4.16.4
   H2O + Two linked disacharide pentapeptide and tetrapeptide murein units (uncrosslinked, middle of chain) → D-Alanine + Two linked disacharide tetrapeptide murein units (uncrosslinked, middle of chain)  (extracellular space)
   Genes: WP_075858821.1 or WP_075859544.1

66. Fatty-acid-CoA ligase (decanoate transport via vectoral Co-A coupling)
   ATP [cytosol] + CoA [cytosol] + Decanoate (n-C10:0) [periplasm] + H+ [periplasm] → AMP [cytosol] + Decanoyl-CoA (n-C10:0CoA) [cytosol] + H+ [cytosol] + Diphosphate [cytosol]
   Genes: WP_075858346.1 or WP_075859612.1 or WP_077177157.1 or WP_077177205.1 or WP_077177206.1 or WP_077177316.1

67. Fatty-acid-CoA ligase (dodecanoate transport via vectoral Co-A coupling)
   ATP [cytosol] + CoA [cytosol] + Dodecanoate (n-C12:0) [periplasm] + H+ [periplasm] → AMP [cytosol] + Dodecanoyl-CoA (n-C12:0CoA) [cytosol] + H+ [cytosol] + Diphosphate [cytosol]
   Genes: WP_075858346.1 or WP_075859612.1 or WP_077177157.1 or WP_077177205.1 or WP_077177206.1 or WP_077177316.1

68. Fatty-acid-CoA ligase (tetradecanoate transport via vectoral Co-A coupling)
   ATP [cytosol] + CoA [cytosol] + H+ [periplasm] + Tetradecanoate (n-C14:0) [periplasm] → AMP [cytosol] + H+ [cytosol] + Diphosphate [cytosol] + Tetradecanoyl-CoA (n-C14:0CoA) [cytosol]
   Genes: WP_075858346.1 or WP_075859612.1 or WP_077177157.1 or WP_077177205.1 or WP_077177206.1 or WP_077177316.1

69. Fatty-acid-CoA ligase (tetradecenoate transport via vectoral Co-A coupling)
   ATP [cytosol] + CoA [cytosol] + H+ [periplasm] + Tetradecenoate (n-C14:1) [periplasm] → AMP [cytosol] + H+ [cytosol] + Diphosphate [cytosol] + Tetradecenoyl-CoA (n-C14:1CoA) [cytosol]
   Genes: WP_075858346.1 or WP_075859612.1 or WP_077177157.1 or WP_077177205.1 or WP_077177206.1 or WP_077177316.1

70. Fatty-acid-CoA ligase (hexadecanoate transport via vectoral Co-A coupling)
   ATP [cytosol] + CoA [cytosol] + H+ [periplasm] + Hexadecanoate (n-C16:0) [periplasm] → AMP [cytosol] + H+ [cytosol] + Palmitoyl-CoA (n-C16:0CoA) [cytosol] + Diphosphate [cytosol]
   Genes: WP_075858346.1 or WP_075859612.1 or WP_077177157.1 or WP_077177205.1 or WP_077177206.1 or WP_077177316.1

71. Fatty-acid-CoA ligase (hexadecenoate transport via vectoral Co-A coupling)
   ATP [cytosol] + CoA [cytosol] + H+ [periplasm] + Hexadecenoate (n-C16:1) [periplasm] → AMP [cytosol] + H+ [cytosol] + Hexadecenoyl-CoA (n-C16:1CoA) [cytosol] + Diphosphate [cytosol]
   Genes: WP_075858346.1 or WP_075859612.1 or WP_077177157.1 or WP_077177205.1 or WP_077177206.1 or WP_077177316.1

72. Fatty-acid-CoA ligase (octadecanoate transport via vectoral Co-A coupling)
   ATP [cytosol] + CoA [cytosol] + H+ [periplasm] + Octadecanoate (n-C18:0) [periplasm] → AMP [cytosol] + H+ [cytosol] + Diphosphate [cytosol] + Stearoyl-CoA (n-C18:0CoA) [cytosol]
   Genes: WP_075858346.1 or WP_075859612.1 or WP_077177157.1 or WP_077177205.1 or WP_077177206.1 or WP_077177316.1

73. Fatty-acid-CoA ligase (octadecenoate transport via vectoral Co-A coupling)
   ATP [cytosol] + CoA [cytosol] + H+ [periplasm] + Octadecenoate (n-C18:1) [periplasm] → AMP [cytosol] + H+ [cytosol] + Octadecenoyl-CoA (n-C18:1CoA) [cytosol] + Diphosphate [cytosol]
   Genes: WP_075858346.1 or WP_075859612.1 or WP_077177157.1 or WP_077177205.1 or WP_077177206.1 or WP_077177316.1

74. Fatty-acid-CoA thioesterase (octadecenoate)
   H2O + Octadecenoyl-CoA (n-C18:1CoA) → CoA + H+ + Octadecenoate (n-C18:1)  (cytosol)

75. Fatty-acid-CoA ligase (hexanoate transport via vectoral Co-A coupling)
   ATP [cytosol] + CoA [cytosol] + H+ [periplasm] + Hexanoate (n-C6:0) [periplasm] → AMP [cytosol] + H+ [cytosol] + Hexanoyl-CoA (n-C6:0CoA) [cytosol] + Diphosphate [cytosol]
   Genes: WP_075858346.1 or WP_075859612.1 or WP_077177157.1 or WP_077177205.1 or WP_077177206.1 or WP_077177316.1

76. Fatty-acid-CoA ligase (octanoate transport via vectoral Co-A coupling)
   ATP [cytosol] + CoA [cytosol] + H+ [periplasm] + Octanoate (n-C8:0) [periplasm] → AMP [cytosol] + H+ [cytosol] + Octanoyl-CoA (n-C8:0CoA) [cytosol] + Diphosphate [cytosol]
   Genes: WP_075858346.1 or WP_075859612.1 or WP_077177157.1 or WP_077177205.1 or WP_077177206.1 or WP_077177316.1

77. Glucosamine-1-phosphate N-acetyltransferase, EC 2.3.1.157
   Acetyl-CoA + D-Glucosamine 1-phosphate → N-Acetyl-D-glucosamine 1-phosphate + CoA + H+  (cytosol)
   Genes: WP_075859258.1 or WP_077177151.1

78. UDP-N-acetylglucosamine diphosphorylase, EC 2.7.7.23
   N-Acetyl-D-glucosamine 1-phosphate + H+ + UTP → Diphosphate + UDP-N-acetyl-D-glucosamine  (cytosol)
   Genes: WP_075859258.1 or WP_077177151.1

79. UDP-N-acetylglucosamine 1-carboxyvinyltransferase, EC 2.5.1.7
   Phosphoenolpyruvate + UDP-N-acetyl-D-glucosamine → Phosphate + UDP-N-acetyl-3-O-(1-carboxyvinyl)-D-glucosamine  (cytosol)
   Genes: WP_075858231.1 or WP_075858701.1

80. UDP-N-acetylenolpyruvoylglucosamine reductase, EC 1.3.1.98
   H+ + NADPH + UDP-N-acetyl-3-O-(1-carboxyvinyl)-D-glucosamine → NADP+ + UDP-N-acetylmuramate  (cytosol)
   Genes: WP_075858230.1

81. UDP-N-acetylmuramoyl-L-alanine synthetase, EC 6.3.2.8
   L-Alanine + ATP + UDP-N-acetylmuramate → ADP + H+ + Phosphate + UDP-N-acetylmuramoyl-L-alanine  (cytosol)
   Genes: WP_075858229.1

82. UDP-N-acetylmuramoyl-L-alanyl-D-glutamate synthetase, EC 6.3.2.9
   ATP + D-Glutamate + UDP-N-acetylmuramoyl-L-alanine → ADP + H+ + Phosphate + UDP-N-acetylmuramoyl-L-alanyl-D-glutamate  (cytosol)
   Genes: WP_075858226.1

83. UDP-N-acetylmuramoyl-L-alanyl-D-glutamyl-meso-2,6-diaminopimelate synthetase, EC 6.3.2.13
   Meso-2,6-Diaminoheptanedioate + ATP + UDP-N-acetylmuramoyl-L-alanyl-D-glutamate → ADP + H+ + Phosphate + UDP-N-acetylmuramoyl-L-alanyl-D-gamma-glutamyl-meso-2,6-diaminopimelate  (cytosol)
   Genes: WP_075857960.1 or WP_077177136.1

84. Alpha-D-glucose cytidylyltransferase, EC 2.7.7.33
   CTP + D-Glucose 1-phosphate + H+ ⇌ Diphosphate + CDP-glucose  (cytosol)
   Genes: WP_075859081.1

85. CDP glucose 4 6 dehydratase, EC 4.2.1.45
   CDP-glucose → H2O + CDP-4-dehydro-6-deoxy-D-glucose  (cytosol)

86. CDP 4 dehydro 6 deoxyglucose reductase
   H+ + NADH + CDP-4-dehydro-6-deoxy-D-glucose → H2O + NAD+ + CDP-4-dehydro-3-6-dideoxy-D-glucose  (cytosol)

87. CDP abequose synthase
   H+ + NADH + CDP-4-dehydro-3-6-dideoxy-D-glucose → NAD+ + CDP-abequose  (cytosol)

88. Abequosyl transferase
   CDP-abequose + Undecaprenyl diphosphate galactose-rhamnose-mannose → CDP + H+ + Undecaprenyl diphosphate galactose-rhamnose-mannose-abequose  (cytosol)

89. O-antigen Acetyl-Transferase
   Acetyl-CoA + Undecaprenyl diphosphate galactose-rhamnose-mannose-abequose → CoA + Undecaprenyl diphosphate galactose-rhamnose-mannose-abequose-acetyl  (cytosol)

90. Glucose-1-phosphate thymidylyltransferase, EC 2.7.7.24
   DTTP + D-Glucose 1-phosphate + H+ → DTDPglucose + Diphosphate  (cytosol)
   Genes: WP_075859081.1

91. DTDPglucose 4,6-dehydratase, EC 4.2.1.46
   DTDPglucose → DTDP-4-dehydro-6-deoxy-D-glucose + H2O  (cytosol)
   Genes: WP_075859082.1

92. DTDP-4-dehydrorhamnose 3,5-epimerase, EC 5.1.3.13
   DTDP-4-dehydro-6-deoxy-D-glucose → DTDP-4-dehydro-6-deoxy-L-mannose  (cytosol)

93. DTDP-4-dehydrorhamnose reductase, EC 1.1.1.133
   DTDP-4-dehydro-6-deoxy-L-mannose + H+ + NADPH → DTDP-L-rhamnose + NADP+  (cytosol)

94. Rhamnosyl transferase
   DTDP-L-rhamnose + Undecaprenyl diphosphate galactose → DTDP + H+ + Undecaprenyl diphosphate galactose-rhamnose  (cytosol)

95. Mannosyl transferase
   GDP-D-mannose + Undecaprenyl diphosphate galactose-rhamnose → GDP + H+ + Undecaprenyl diphosphate galactose-rhamnose-mannose  (cytosol)

96. UTP-glucose-1-phosphate uridylyltransferase (irreversible), EC 2.7.7.9
   D-Glucose 1-phosphate + H+ + UTP → Diphosphate + UDPglucose  (cytosol)
   Genes: WP_075858662.1

97. Glutamine-fructose-6-phosphate transaminase, EC 2.6.1.16
   D-Fructose 6-phosphate + L-Glutamine → D-Glucosamine 6-phosphate + L-Glutamate  (cytosol)
   Genes: WP_075858282.1

98. Phosphoglucosamine mutase, EC 5.4.2.10
   D-Glucosamine 1-phosphate ⇌ D-Glucosamine 6-phosphate  (cytosol)
   Genes: WP_075858281.1

99. Glutamate racemase, EC 5.1.1.3
   D-Glutamate ⇌ L-Glutamate  (cytosol)
   Genes: WP_077177094.1

100. Mannose-1-phosphate guanylyltransferase (GDP), EC 2.7.7.22
   GDP + H+ + D-Mannose 1-phosphate → GDP-D-mannose + Phosphate  (cytosol)
   Genes: WP_075860361.1

101. Murein D,D-carboxypeptidase (murein5p3p) (periplasm), EC 3.4.16.4
   H2O + Two linked disacharide pentapeptide and tripeptide murein units (uncrosslinked, middle of chain) → D-Alanine + Two linked disacharide tetrapeptide and tripeptide murein units (uncrosslinked, middle of chain)  (extracellular space)
   Genes: WP_075858821.1 or WP_075859544.1

102. Undecaprenyl-diphosphatase
   H2O + Undecaprenyl diphosphate → H+ + Phosphate + Undecaprenyl phosphate  (cytosol)
   Genes: WP_075858322.1 or WP_075859555.1

103. Undecaprenol-phosphate galactosephosphotransferase
   2 H+ + Undecaprenyl phosphate + UDPgalactose → UMP + Undecaprenyl diphosphate galactose  (cytosol)

Genes: WP_075858655.1, WP_075859698.1, WP_075860080.1, WP_075860078.1, WP_077177340.1, WP_077177343.1, WP_075860082.1, WP_075858346.1, WP_075859612.1, WP_077177157.1, WP_077177205.1, WP_077177206.1, WP_077177316.1, WP_075859258.1, WP_077177151.1, WP_075859081.1, WP_075858662.1, WP_075858282.1, WP_077177094.1, WP_075860361.1, WP_075859152.1, WP_075858821.1, WP_075859544.1, WP_075858225.1, WP_075858281.1, WP_075859082.1, WP_075857960.1, WP_077177136.1, WP_077177107.1, WP_075858231.1, WP_075858701.1, WP_075859075.1, WP_077177106.1, WP_075858226.1, WP_075858229.1, WP_075858230.1, WP_075858322.1, WP_075859555.1, WP_075858224.1

Subsystem: Cell Envelope Biosynthesis